Protoporphyrin-IX biosynthesis in Cellulomonas persica

Class: Porphyrin-containing compound metabolism. Proteins placed by automatic annotation (unreviewed entries).

Sub-pathway: 5-aminolevulinate from L-glutamyl-tRNA(Glu)
Step 1 of 2: glutamyl-tRNA reductase (EC 1.2.1.70). Genes: hemA (CPE01_13190, A0A510USY7)
  (S)-4-amino-5-oxopentanoate + tRNA(Glu) + NADP(+) = L-glutamyl-tRNA(Glu) + NADPH + H(+) [RHEA:12344]
Step 2 of 2: glutamate-1-semialdehyde 2,1-aminomutase (EC 5.4.3.8). Genes: hemL (CPE01_13250, A0A510USH7)
  (S)-4-amino-5-oxopentanoate = 5-aminolevulinate [RHEA:14265]

Sub-pathway: coproporphyrinogen-III from 5-aminolevulinate
Step 1 of 4: porphobilinogen synthase (EC 4.2.1.24). Genes: CPE01_13240 (A0A510UVS4)
  2 5-aminolevulinate = porphobilinogen + 2 H2O + H(+) [RHEA:24064]
Step 3 of 4: uroporphyrinogen-III synthase (EC 4.2.1.75). Genes: CPE01_13230 (A0A510UWY7)
  hydroxymethylbilane = uroporphyrinogen III + H2O [RHEA:18965]
Step 4 of 4: uroporphyrinogen decarboxylase (EC 4.1.1.37). Genes: hemE (CPE01_13200, A0A510USF0)
  uroporphyrinogen III + 4 H(+) = coproporphyrinogen III + 4 CO2 [RHEA:19865]
